Pathway: Inositol phosphate metabolism - Rivularia sp. PCC 7116
KEGG pathway riv00562
Organism: Rivularia sp. PCC 7116 (Prokaryotes > Bacteria > Cyanobacteriota > Rivularia)
Projected from a reference pathway through KEGG orthologs, so not all of it need apply to this organism.
Class: Metabolism > Carbohydrate metabolism

Reactions:
  1D-myo-Inositol 3-phosphate => myo-Inositol. 1D-myo-Inositol 3-phosphate + H2O <=> myo-Inositol + Orthophosphate (R01187, EC 3.1.3.25). Catalysed by myo-inositol-1(or 4)-monophosphatase: Riv7116_4378, Riv7116_5885.
  Inositol 1-phosphate => myo-Inositol. Inositol 1-phosphate + H2O <=> myo-Inositol + Orthophosphate (R01185, EC 3.1.3.25). Catalysed by myo-inositol-1(or 4)-monophosphatase: Riv7116_4378, Riv7116_5885.
  3-Oxopropanoate => Acetyl-CoA. 3-Oxopropanoate + CoA + NAD+ <=> Acetyl-CoA + CO2 + NADH + H+ (R00705, EC 1.2.1.18, 1.2.1.27). Catalysed by malonate-semialdehyde dehydrogenase (acetylating) / methylmalonate-semialdehyde dehydrogenase: Riv7116_5283.
  3-Oxopropanoate => Acetyl-CoA. 3-Oxopropanoate + CoA + NADP+ <=> Acetyl-CoA + CO2 + NADPH + H+ (R00706, EC 1.2.1.18). Catalysed by malonate-semialdehyde dehydrogenase (acetylating) / methylmalonate-semialdehyde dehydrogenase: Riv7116_5283.
  Glycerone phosphate => D-Glyceraldehyde 3-phosphate. D-Glyceraldehyde 3-phosphate <=> Glycerone phosphate (R01015, EC 5.3.1.1). Catalysed by triosephosphate isomerase (TIM): Riv7116_2479.
  myo-Inositol 4-phosphate => myo-Inositol. myo-Inositol 4-phosphate + H2O <=> myo-Inositol + Orthophosphate (R01186, EC 3.1.3.25). Catalysed by myo-inositol-1(or 4)-monophosphatase: Riv7116_4378, Riv7116_5885.
